GDP-L-fucose biosynthesis via de novo pathway in Nitrobacter winogradskyi Nb-255

Class: Nucleotide-sugar biosynthesis. Proteins placed by automatic annotation (unreviewed entries).

Sub-pathway: GDP-L-fucose from GDP-alpha-D-mannose
Step 2 of 2: GDP-L-fucose synthase (EC 1.1.1.271). Genes: fcl (Nwi_2384, Q3SQ03)
  GDP-beta-L-fucose + NADP(+) = GDP-4-dehydro-alpha-D-rhamnose + NADPH + H(+) [RHEA:18885]
